A6HGI0
Organism: Rattus norvegicus (translated from human by orthology)
Identifier: A6HGI0

Regulation collected from pathway and interaction resources:
- Aurkb (Aurora kinase B) activates A6HGI0 [PhosphoSite, SIGNOR, dbPTM, iPTMnet; PMID 21658950, 18669648]
- A6J4J4 acts on A6HGI0 [SPIKE; PMID 17525332]
- Cdk1 (Cyclin-dependent kinase 1) activates A6HGI0 [PhosphoSite, SIGNOR, iPTMnet; PMID 24413556]
- Plk1 activates A6HGI0 [SIGNOR; PMID 24413556]
- Foxp3 regulates transcription of A6HGI0 [HTRIdb; PMID 20554955]